# Butanoate metabolism - Lysinibacillus xylanilyticus
KEGG pathway lxn00650
Organism: Lysinibacillus xylanilyticus (Prokaryotes > Bacteria > Bacilli > Lysinibacillus)
The steps and any description are KEGG's general ones. This genome's genes are matched to them by orthology.
Only part of this genome's gene assignments is listed here.
Class: Metabolism > Carbohydrate metabolism

## Reactions
- Succinate <=> Fumarate. Quinone + Succinate <=> Hydroquinone + Fumarate (R02164, EC 1.3.5.1). Catalysed by succinate dehydrogenase flavoprotein subunit: sdhA (ACQCPS_19370).
